Pathway: Biotin metabolism - Geosporobacter ferrireducens
KEGG pathway gfe00780
Organism: Geosporobacter ferrireducens (Prokaryotes > Bacteria > Clostridia > Geosporobacter)
The steps and any description are KEGG's general ones. This genome's genes are matched to them by orthology.
Class: Metabolism > Metabolism of cofactors and vitamins

Biotin (vitamin H or vitamin B7) is the essential cofactor of biotin-dependent carboxylases, such as pyruvate carboxylase and acetyl-CoA carboxylase. Mammals cannot synthesize biotin, while in bacteria, fungi, and plants it is synthesized from pimelate thioester through different pathways. In E. coli and many organisms, pimelate thioester is derived from malonyl-ACP. The pathway starts with the methylation to malonyl-ACP methyl ester, followed by the fatty acid chain elongation cycle to form pimeloyl-ACP methyl ester, which is then demethylated to form pimeloyl-ACP. Pimeloyl-ACP is converted to biotin through the final four steps in the biotin bicyclic ring assembly, which are conserved among biotin-producing organisms. In B. subtilis, biotin is derived from pimeloyl-ACP formed by oxidative cleavage of long-chain acyl-ACPs. Some bacteria synthesize biotin from pimeloyl-CoA derived from pimelate. Biotin is covalently attached to biotin-dependent carboxylase by biotin protein ligase, also known as holocarboxylase synthase in mammals, to form an active holocarboxylase. After degradation of the biotinylated carboxylase into biocytin, it is further degraded by biotinidase to release free biotin, which is recycled in holocarboxylase synthesis. Biotin is catabolized by beta-oxidation of the valeric acid side chain or oxidation of sulfur in the heterocyclic ring.

Pimeloyl-ACP biosynthesis, BioC-BioH pathway, malonyl-ACP => pimeloyl-ACP (module M00572, partly present)
Step 1: Malonyl-[acyl-carrier protein] => Malonyl-[acp] methyl ester. Reaction R09543. No gene is listed for this step.
Step 2: Malonyl-[acp] methyl ester => 3-Ketoglutaryl-[acp] methyl ester. Malonyl-[acp] methyl ester + Malonyl-[acyl-carrier protein] <=> 3-Ketoglutaryl-[acp] methyl ester + CO2 + Acyl-carrier protein (R10115, EC 2.3.1.179). Catalysed by 3-oxoacyl-[acyl-carrier-protein] synthase II: Gferi_01555, Gferi_10155, Gferi_27130.
Step 3: 3-Ketoglutaryl-[acp] methyl ester => 3-Hydroxyglutaryl-[acp] methyl ester. 3-Ketoglutaryl-[acp] methyl ester + NADPH + H+ <=> 3-Hydroxyglutaryl-[acp] methyl ester + NADP+ (R10116, EC 1.1.1.100). Catalysed by 3-oxoacyl-[acyl-carrier protein] reductase: Gferi_01565, Gferi_09785, Gferi_11710, Gferi_27135.
Step 4: 3-Hydroxyglutaryl-[acp] methyl ester => Enoylglutaryl-[acp] methyl ester. 3-Hydroxyglutaryl-[acp] methyl ester <=> Enoylglutaryl-[acp] methyl ester + H2O (R10117, EC 4.2.1.59). Catalysed by 3-hydroxyacyl-[acyl-carrier-protein] dehydratase: Gferi_10935.
Step 5: Enoylglutaryl-[acp] methyl ester => Glutaryl-[acp] methyl ester. Enoylglutaryl-[acp] methyl ester + NADPH + H+ <=> Glutaryl-[acp] methyl ester + NADP+ (R10118, EC 1.3.1.10). Catalysed by enoyl-[acyl-carrier protein] reductase I: Gferi_05695.
Step 6: Glutaryl-[acp] methyl ester => 3-Ketopimeloyl-[acp] methyl ester. Glutaryl-[acp] methyl ester + Malonyl-[acyl-carrier protein] <=> 3-Ketopimeloyl-[acp] methyl ester + CO2 + Acyl-carrier protein (R10119, EC 2.3.1.179). Catalysed by 3-oxoacyl-[acyl-carrier-protein] synthase II: Gferi_01555, Gferi_10155, Gferi_27130.
Step 7: 3-Ketopimeloyl-[acp] methyl ester => 3-Hydroxypimeloyl-[acp] methyl ester. 3-Ketopimeloyl-[acp] methyl ester + NADPH + H+ <=> 3-Hydroxypimeloyl-[acp] methyl ester + NADP+ (R10120, EC 1.1.1.100). Catalysed by 3-oxoacyl-[acyl-carrier protein] reductase: Gferi_01565, Gferi_09785, Gferi_11710, Gferi_27135.
Step 8: 3-Hydroxypimeloyl-[acp] methyl ester => Enoylpimeloyl-[acp] methyl ester. 3-Hydroxypimeloyl-[acp] methyl ester <=> Enoylpimeloyl-[acp] methyl ester + H2O (R10121, EC 4.2.1.59). Catalysed by 3-hydroxyacyl-[acyl-carrier-protein] dehydratase: Gferi_10935.
Step 9: Enoylpimeloyl-[acp] methyl ester => Pimeloyl-[acyl-carrier protein] methyl ester. Enoylpimeloyl-[acp] methyl ester + NADPH + H+ <=> Pimeloyl-[acyl-carrier protein] methyl ester + NADP+ (R10122, EC 1.3.1.10). Catalysed by enoyl-[acyl-carrier protein] reductase I: Gferi_05695.
Step 10: Pimeloyl-[acyl-carrier protein] methyl ester => Pimeloyl-[acyl-carrier protein]. Reaction R09725. No gene is listed for this step.

Biotin biosynthesis, pimeloyl-ACP/CoA => biotin (module M00123, partly present)
Step 1: Pimeloyl-[acyl-carrier protein] => 8-Amino-7-oxononanoate. Reaction R10124. No gene is listed for this step.
Step 2: New starting compound: Pimeloyl-CoA => 8-Amino-7-oxononanoate. Reaction R03210. No gene is listed for this step.
Step 3: 8-Amino-7-oxononanoate => 7,8-Diaminononanoate. S-Adenosyl-L-methionine + 8-Amino-7-oxononanoate <=> S-Adenosyl-4-methylthio-2-oxobutanoate + 7,8-Diaminononanoate (R03231, EC 2.6.1.62). Catalysed by adenosylmethionine---8-amino-7-oxononanoate aminotransferase: Gferi_16120.
Step 4: 7,8-Diaminononanoate => Dethiobiotin. ATP + 7,8-Diaminononanoate + CO2 <=> ADP + Orthophosphate + Dethiobiotin (R03182, EC 6.3.3.3). Catalysed by dethiobiotin synthetase: Gferi_16115.
Step 5: Dethiobiotin => Biotin. Dethiobiotin + Sulfur donor + 2 S-Adenosyl-L-methionine + 2 e- + 2 H+ <=> Biotin + 2 L-Methionine + 2 5'-Deoxyadenosine (R01078, EC 2.8.1.6). Catalysed by biotin synthase: Gferi_16110, Gferi_20720.

Further reactions
- 8-Amino-7-(carboxyamino)nonanoate => Dethiobiotin. 8-Amino-7-(carboxyamino)nonanoate + ATP <=> Dethiobiotin + ADP + Orthophosphate (R12934, EC 6.3.3.3). Catalysed by dethiobiotin synthetase: Gferi_16115.
- Biotin => Biotinyl-5'-AMP. ATP + Biotin <=> Diphosphate + Biotinyl-5'-AMP (R01074, EC 6.3.4.15). Catalysed by BirA family transcriptional regulator, biotin operon repressor / biotin---[acetyl-CoA-carboxylase] ligase: Gferi_16910.
- Biotinyl-5'-AMP => Holo-[carboxylase]. Biotinyl-5'-AMP + Apo-[carboxylase] <=> AMP + Holo-[carboxylase] (R05145, EC 6.3.4.15). Catalysed by BirA family transcriptional regulator, biotin operon repressor / biotin---[acetyl-CoA-carboxylase] ligase: Gferi_16910.

Compounds on the reference map, across all species
L-Lysine; Urea; Biotin; 7,8-Diaminononanoate; Pimeloyl-CoA; 8-Amino-7-oxononanoate; Malonyl-[acyl-carrier protein]; Biotinyl-CoA; Dethiobiotin; Pimelate; Biocytin; Biotinyl-5'-AMP; Holo-[carboxylase]; Malonyl-[acp] methyl ester; Pimeloyl-[acyl-carrier protein]; Pimeloyl-[acyl-carrier protein] methyl ester; 3-Ketoglutaryl-[acp] methyl ester; 3-Hydroxyglutaryl-[acp] methyl ester; Enoylglutaryl-[acp] methyl ester; Glutaryl-[acp] methyl ester; 3-Ketopimeloyl-[acp] methyl ester; 3-Hydroxypimeloyl-[acp] methyl ester; Enoylpimeloyl-[acp] methyl ester; Bisnorbiotin; Tetranorbiotin; Biotin sulfoxide; Biotin sulfone; Long-chain acyl-[acyl-carrier protein]; 8-Amino-7-(carboxyamino)nonanoate

Related pathways
- Fatty acid biosynthesis; Lysine degradation
